UDP-alpha-D-glucuronate biosynthesis in Eubacterium aggregans

Class: Nucleotide-sugar biosynthesis. Proteins placed by automatic annotation (unreviewed entries).

Sub-pathway: UDP-alpha-D-glucuronate from UDP-alpha-D-glucose
Step 1 of 1: UDP-glucose 6-dehydrogenase (EC 1.1.1.22). Genes: SAMN04515656_103128 (A0A1H3YA75)
  UDP-alpha-D-glucose + 2 NAD(+) + H2O = UDP-alpha-D-glucuronate + 2 NADH + 3 H(+) [RHEA:23596]
